# Amino acid metabolism > degradation > proline > proline dehydrogenase

Organism: Davidia involucrata
Source: MapMan bin assignment (PLAZA 5.0)

Genes assigned to this bin (2):
- Dinv33903
- Dinv34874

Identifier: 4.2.3.1
Parent bin: Amino acid metabolism > degradation > proline
